Adenosylcobalamin biosynthesis in Microlunatus antarcticus

Class: Cofactor biosynthesis. Proteins placed by automatic annotation (unreviewed entries).

Sub-pathway: adenosylcobalamin from cob(II)yrinate a,c-diamide
Step 2 of 7: corrinoid adenosyltransferase (EC 2.5.1.17). Genes: FHX39_002373 (A0A7W5JW52)
  2 cob(II)yrinate a,c diamide + reduced [electron-transfer flavoprotein] + 2 ATP = 2 adenosylcob(III)yrinate a,c-diamide + 2 triphosphate + oxidized [electron-transfer flavoprotein] + 3 H(+) [RHEA:11528]
  2 cob(II)alamin + reduced [electron-transfer flavoprotein] + 2 ATP = 2 adenosylcob(III)alamin + 2 triphosphate + oxidized [electron-transfer flavoprotein] + 3 H(+) [RHEA:28671]

Not placed at a step:
Other members. Genes: cobQ (FHX39_004059, A0A7W5P903)
